MapMan bin: Multi-process regulation > circadian clock system > regulatory protein (TIC)
Species: Oryza sativa Japonica Group
Database: MapMan bin assignment (MapMan store resource 541)
Identifier: 27.1.7
Parent bin: Multi-process regulation > circadian clock system

Genes assigned to this bin (1):
- LOC4343665 (protein TIME FOR COFFEE)
